Organism: Thermoleptolyngbya sichuanensis A183, genome GCF_013177315.1 (Cyanobacteriota); 3 of 6 orthologous groups of one pathway present.

- PpsA, Phosphoenolpyruvate synthase/pyruvate phosphate dikinase (COG0574; EC 2.7.9.1;EC 2.7.9.2): HPC62_RS00410 (WP_172353266.1, 898 aa), HPC62_RS01835 (WP_172353497.1, 852 aa), HPC62_RS14565 (WP_228721627.1, 986 aa), HPC62_RS18685 (WP_172358028.1, 822 aa)
  pyruvate + phosphate + ATP = phosphoenolpyruvate + AMP + diphosphate + H(+); pyruvate + ATP + H2O = phosphoenolpyruvate + AMP + phosphate + 2 H(+)
- Fbp, Fructose-1,6-bisphosphatase (COG0158; EC 3.1.3.11): HPC62_RS02840 (WP_172358752.1, 351 aa)
  beta-D-fructose 1,6-bisphosphate + H2O = beta-D-fructose 6-phosphate + phosphate
- SuhB, Archaeal fructose-1,6-bisphosphatase (COG0483; EC 3.1.3.11): HPC62_RS07635 (WP_172354540.1, 268 aa), HPC62_RS21815 (WP_172358504.1, 275 aa)
  beta-D-fructose 1,6-bisphosphate + H2O = beta-D-fructose 6-phosphate + phosphate
Not found in this genome: PckA (COG1866), PckG (COG1274), FbpC (COG3855)

Pathway or system: Gluconeogenesis.
